One subsystem of EMBL GEMs Aureimonas phyllosphaerae L9 753 KACC 16231 DSM 25026, a genome-scale metabolic model of Aureimonas phyllosphaerae L9 753 KACC 16231 DSM 25026: 3 reactions and 3 genes.
The model file names no subsystems; reactions are grouped by the subsystem or pathway that their identifiers have in BiGG, VMH, KEGG or MetaCyc, so a group may be only a fragment of its pathway.

1. HPA permease
   H+ [periplasm] + 3 Hydroxyphenylacetic acid [periplasm] → H+ [cytosol] + 3 Hydroxyphenylacetic acid [cytosol]
   Genes: WP_090965253.1

2. HPA monooxygenase, EC 1.14.14.9
   H+ + NADH + O2 + 3 Hydroxyphenylacetic acid → H2O + NAD+ + 3-4-Dihydroxyphenylacetate  (cytosol)

3. Phenylacetic acid transport via outer membrane porin
   Phenylacetic acid [extracellular space] ⇌ Phenylacetic acid [periplasm]
   Genes: WP_090960369.1 or WP_090964789.1

Genes: WP_090965253.1, WP_090960369.1, WP_090964789.1

Subsystem: Aromatic Acid Breakdown